Target: Rbm10
Organism: Mus musculus (translated from human by orthology)
Identifier: Q99KG3
Protein name: RNA-binding protein 10

Regulation collected from pathway and interaction resources:
- Atm (Serine-protein kinase ATM) acts on Rbm10 [SPIKE; PMID 17525332]
- Src (Proto-oncogene tyrosine-protein kinase Src) acts on Rbm10 [PhosphoSite, Sparser, iPTMnet; PMID 18988627]
- Phosphorylation at Tyr16 by Src [PhosphoSite, Sparser; PMID 18988627]
- Phosphorylation at Tyr434 by Src [PhosphoSite]
- Phosphorylation at Tyr905 by Src [PhosphoSite]
- Binding partners, no direction known: Atn1 [HPRD, SPIKE; PMID 16713569]; Cep70 [HINT, HuRI, IntAct; PMID 26871637, 32296183]; Cpsf7 [HINT, HuRI, IntAct; PMID 26871637, 32296183]; Ddx17 [HINT, HuRI, IntAct; PMID 26871637, 30217970, 34133714, 32296183]; Dhx15 [HINT, IntAct, Lit-BM-17; PMID 29021621, 22365833]; Prdm14 [HINT, HuRI, IntAct; PMID 26871637, 32296183]; Ptbp1 [HINT, IntAct; PMID 26871637, 34133714, 22365833]; Ptbp2 [HINT, HPRD, SPIKE; PMID 26871637, 34133714, 16189514, 16713569]; Rbm10 [HINT, Lit-BM-17; PMID 36949045, 22365833]; Rbm10 [HINT, Lit-BM-17; PMID 36949045, 22365833]; Sf3b4 [HINT, HuRI, IntAct, Lit-BM-17; PMID 26871637, 22365833, 32296183]; Snu13 [HPRD, SPIKE; PMID 16169070, 16713569]; Thap1 [HINT, HuRI, IntAct; PMID 26871637, 32296183]; U2af2 [HINT, IntAct, Lit-BM-17; PMID 35271311, 22365833]; Ubqln4 [HPRD, SPIKE; PMID 16713569]